Organism: Nitratireductor pacificus pht-3B. Proteins placed by automatic annotation (unreviewed entries).

Other members. Genes: NA2_14287 (K2N1L4)

Pathway: osmoregulated periplasmic glucan (OPG) biosynthesis (glycan metabolism) in Nitratireductor pacificus pht-3B.
